Isoprenoid biosynthesis in Moorella thermoacetica DSM 2955

Genome GCF_001267435.1 (Clostridia); 10 of 18 orthologous groups present.

- GpsA, Glycerol-3-phosphate dehydrogenase (COG0240; EC 1.1.1.94): MOTHA_RS06805 (WP_011392833.1, 335 aa)
  (1) sn-glycerol 3-phosphate + NAD(+) = dihydroxyacetone phosphate + NADH + H(+). (2) sn-glycerol 3-phosphate + NADP(+) = dihydroxyacetone phosphate + NADPH + H(+)
- GldA, Glycerol dehydrogenase (COG0371; EC 1.1.1.6): MOTHA_RS02445 (WP_011392002.1, 363 aa)
  glycerol + NAD(+) = dihydroxyacetone + NADH + H(+)
- LldD, Isopentenyl-diphosphate delta-isomerase (COG1304; EC 5.3.3.2): MOTHA_RS06845 (WP_011392841.1, 346 aa)
  isopentenyl diphosphate = dimethylallyl diphosphate
- Dxr, 1-deoxy-D-xylulose 5-phosphate reductoisomerase (COG0743; EC 1.1.1.267): MOTHA_RS05335 (WP_011392555.1, 385 aa)
  2-C-methyl-D-erythritol 4-phosphate + NADP(+) = 1-deoxy-D-xylulose 5-phosphate + NADPH + H(+)
- IspA, Geranylgeranyl pyrophosphate synthase (COG0142; EC 2.5.1.10): MOTHA_RS00850 (WP_011391705.1, 320 aa), MOTHA_RS06455 (WP_011392766.1, 322 aa), MOTHA_RS06600 (WP_011392795.1, 234 aa), MOTHA_RS07800 (WP_011393022.1, 297 aa)
  isopentenyl diphosphate + (2E)-geranyl diphosphate = (2E,6E)-farnesyl diphosphate + diphosphate
- IspD, 2-C-methyl-D-erythritol 4-phosphate cytidylyltransferase (COG1211; EC 2.7.7.60): MOTHA_RS12855 (WP_011393964.1, 229 aa)
  2-C-methyl-D-erythritol 4-phosphate + CTP + H(+) = 4-CDP-2-C-methyl-D-erythritol + diphosphate
- IspE, 4-diphosphocytidyl-2-C-methyl-D-erythritol 2-phosphate synthase (COG1947; EC 2.7.1.148): MOTHA_RS00380 (WP_011391620.1, 285 aa)
  4-CDP-2-C-methyl-D-erythritol + ATP = 4-CDP-2-C-methyl-D-erythritol 2-phosphate + ADP + H(+)
- IspF, 2-C-methyl-D-erythritol 2,4-cyclodiphosphate synthase (COG0245; EC 4.6.1.12): MOTHA_RS12850 (WP_011393963.1, 163 aa)
  4-CDP-2-C-methyl-D-erythritol 2-phosphate = 2-C-methyl-D-erythritol 2,4-cyclic diphosphate + CMP
- IspG, 4-hydroxy-3-methylbut-2-enyl diphosphate synthase IspG/GcpE (COG0821; EC 1.17.7.1;EC 1.17.7.3): MOTHA_RS05345 (WP_053094736.1, 359 aa)
  (2E)-4-hydroxy-3-methylbut-2-enyl diphosphate + 2 oxidized [2Fe-2S]-[ferredoxin] + H2O = 2-C-methyl-D-erythritol 2,4-cyclic diphosphate + 2 reduced [2Fe-2S]-[ferredoxin] + H(+); (2E)-4-hydroxy-3-methylbut-2-enyl diphosphate + oxidized [flavodoxin] + H2O + 2 H(+) = 2-C-methyl-D-erythritol 2,4-cyclic diphosphate + reduced [flavodoxin]
- IspH, 4-Hydroxy-3-methylbut-2-enyl diphosphate reductase IspH (COG0761; EC 1.17.7.4): MOTHA_RS06850 (WP_053104384.1, 736 aa)
  (1) isopentenyl diphosphate + 2 oxidized [2Fe-2S]-[ferredoxin] + H2O = (2E)-4-hydroxy-3-methylbut-2-enyl diphosphate + 2 reduced [2Fe-2S]-[ferredoxin] + 2 H(+). (2) dimethylallyl diphosphate + 2 oxidized [2Fe-2S]-[ferredoxin] + H2O = (2E)-4-hydroxy-3-methylbut-2-enyl diphosphate + 2 reduced [2Fe-2S]-[ferredoxin] + 2 H(+)
Not found in this genome: GlpA (COG0578), DAK1 (COG2376), PksG (COG3425), HMG1 (COG1257), ERG12 (COG1577), ERG8 (COG3890), MVD1 (COG3407), Idi (COG1443)
